A KEGG organism pathway
Organism: Lachancea thermotolerans (Eukaryotes > Fungi > Ascomycetes > Saccharomycetes)
Genes are placed on KEGG's reference pathway by orthology. The organism may not use every step.

Genes:
  KLTH0D09482g: transcription initiation factor IIA large subunit [K03122]
  KLTH0D08338g: transcription initiation factor IIA subunit gamma [K03123]
  KLTH0F13200g: transcription factor TFIIB [K03124]
  KLTH0H07502g: TATA-binding protein [K03120]
  KLTH0B09372g: histone acetyltransferase [K23358; EC 2.3.1.48]
  KLTH0F02222g: KLTH0F02222p [K03128]
  KLTH0D13090g: TATA-binding protein-associated factor TAF7 [K03132]
  KLTH0C03916g: KLTH0C03916p [K14649]
  KLTH0A02486g: KLTH0A02486p [K14650]
  KLTH0G11352g: KLTH0G11352p [K03134]
  KLTH0E12606g: chromatin modification protein [K03130]
  KLTH0G12298g: KLTH0G12298p [K03126]
  KLTH0H06006g: TATA-binding protein-associated factor TAF6 [K03131]
  KLTH0E04092g: chromatin modification protein [K03133]
  KLTH0D10230g: KLTH0D10230p [K03140]
  KLTH0G04202g: TATA-binding protein-associated factor TAF11 [K03135]
  KLTH0E16478g: KLTH0E16478p [K03127]
  KLTH0G04114g: mRNA-binding protein NPL3 [K14651]
  KLTH0D06688g: transcription factor TFIIE subunit TFA1 [K03136]
  KLTH0F05368g: transcription factor TFIIE subunit TFA2 [K03137]
  KLTH0B03586g: transcription factor IIF subunit TFG1 [K03138]
  KLTH0E08646g: transcription factor IIF subunit TFG2 [K03139; EC 5.6.2.-]
  KLTH0F07128g: TFIIH/NER complex subunit TFB1 [K03141]
  KLTH0B02794g: TFIIH/NER complex subunit SSL1 [K03142]
  KLTH0E15180g: TFIIH/NER complex subunit TFB4 [K03143]
  KLTH0D09790g: TFIIH/NER complex subunit TFB2 [K03144]
  KLTH0E01210g: TFIIH/NER complex ATPase/helicase subunit SSL2 [K10843; EC 5.6.2.4]
  KLTH0G14300g: TFIIH/NER complex ATP-dependent 5'-3' DNA helicase subunit RAD3 [K10844; EC 5.6.2.3]
  KLTH0F09504g: TFIIH complex serine/threonine-protein kinase subunit KIN28 [K02202; EC 2.7.11.22, 2.7.11.23]
  KLTH0G04994g: TFIIH/NER complex subunit TFB3 [K10842]
  KLTH0C05720g: TFIIH complex kinase subunit CCL1 [K06634]

The pathway described above: Basal transcription factors - Lachancea thermotolerans
KEGG pathway lth03022
Class: Genetic Information Processing > Transcription
